Gluconeogenesis in Edaphosphingomonas laterariae

Class: Carbohydrate biosynthesis. Proteins placed by automatic annotation (unreviewed entries).

Member: pyruvate, water dikinase (EC 2.7.9.2). Genes: SAMN06295912_1811 (A0A239L6A1)
  pyruvate + ATP + H2O = phosphoenolpyruvate + AMP + phosphate + 2 H(+) [RHEA:11364]
Member: glucose-6-phosphate isomerase (EC 5.3.1.9). Genes: pgi (SAMN06295912_10190, A0A239BEL9)
  alpha-D-glucose 6-phosphate = beta-D-fructose 6-phosphate [RHEA:11816]
Member: triose-phosphate isomerase (EC 5.3.1.1). Genes: tpiA (SAMN06295912_10310, A0A239CSG7)
  D-glyceraldehyde 3-phosphate = dihydroxyacetone phosphate [RHEA:18585]
Member: phosphoenolpyruvate carboxykinase (ATP) (EC 4.1.1.49). Genes: pckA (SAMN06295912_10433, A0A239DC66)
  oxaloacetate + ATP = phosphoenolpyruvate + ADP + CO2 [RHEA:18617]
